A KEGG organism pathway
Organism: Prodigiosinella aquatilis (Prokaryotes > Bacteria > Enterobacteria > Prodigiosinella)
The steps and any description are KEGG's general ones. This genome's genes are matched to them by orthology.

Reaction sequence 1 (genes listed for only part of it):
Step 1: L-Aspartate => 4-Phospho-L-aspartate. ATP + L-Aspartate <=> ADP + 4-Phospho-L-aspartate (R00480, EC 2.7.2.4). Catalysed by aspartate kinase: lysC (PCO85_19920); bifunctional aspartokinase / homoserine dehydrogenase 1: thrA (PCO85_19740); bifunctional aspartokinase / homoserine dehydrogenase 2: PCO85_21870.
Step 2: 4-Phospho-L-aspartate => L-Aspartate 4-semialdehyde. L-Aspartate 4-semialdehyde + Orthophosphate + NADP+ <=> 4-Phospho-L-aspartate + NADPH + H+ (R02291, EC 1.2.1.11). Catalysed by aspartate-semialdehyde dehydrogenase: asd (PCO85_21320).
Step 3: L-Aspartate 4-semialdehyde <=> L-Homoserine. L-Homoserine + NAD+ <=> L-Aspartate 4-semialdehyde + NADH + H+ (R01773, EC 1.1.1.3). Catalysed by bifunctional aspartokinase / homoserine dehydrogenase 1: thrA; bifunctional aspartokinase / homoserine dehydrogenase 2: PCO85_21870. Alternatively: L-Homoserine + NADP+ <=> L-Aspartate 4-semialdehyde + NADPH + H+ (R01775, EC 1.1.1.3). Catalysed by bifunctional aspartokinase / homoserine dehydrogenase 1: thrA; bifunctional aspartokinase / homoserine dehydrogenase 2: PCO85_21870.
Step 4: L-Homoserine <=> O-Succinyl-L-homoserine. Succinyl-CoA + L-Homoserine <=> CoA + O-Succinyl-L-homoserine (R01777, EC 2.3.1.46). Catalysed by homoserine O-succinyltransferase/O-acetyltransferase: metA (PCO85_20615).
Step 5: O-Succinyl-L-homoserine => L-Cystathionine. O-Succinyl-L-homoserine + L-Cysteine <=> L-Cystathionine + Succinate (R03260, EC 2.5.1.48). Catalysed by cystathionine gamma-synthase: metB (PCO85_21875).
Step 6: From the product of step 3: L-Homoserine => O-Phospho-L-homoserine. ATP + L-Homoserine <=> ADP + O-Phospho-L-homoserine (R01771, EC 2.7.1.39). Catalysed by homoserine kinase: thrB (PCO85_19735).
Step 7: O-Phospho-L-homoserine => L-Cystathionine. Reaction R13363. No gene is listed for this step.
Step 8: L-Cystathionine => L-Homocysteine. L-Cystathionine + H2O <=> L-Homocysteine + Ammonia + Pyruvate (R01286, EC 4.4.1.13). Catalysed by cysteine-S-conjugate beta-lyase: metC (PCO85_20560).
Step 9: L-Homocysteine => L-Methionine. 5-Methyltetrahydrofolate + L-Homocysteine <=> Tetrahydrofolate + L-Methionine (R00946, EC 2.1.1.13). Catalysed by 5-methyltetrahydrofolate--homocysteine methyltransferase: metH (PCO85_20590). Alternatively: 5-Methyltetrahydropteroyltri-L-glutamate + L-Homocysteine <=> Tetrahydropteroyltri-L-glutamate + L-Methionine (R04405, EC 2.1.1.14). Catalysed by 5-methyltetrahydropteroyltriglutamate--homocysteine methyltransferase: PCO85_06235, metE (PCO85_00365).

Reaction sequence 2:
Step 1: L-Serine <=> O-Acetyl-L-serine. L-Serine + Acetyl-CoA <=> O-Acetyl-L-serine + CoA (R00586, EC 2.3.1.30). Catalysed by serine O-acetyltransferase: cysE (PCO85_00385).
Step 2: O-Acetyl-L-serine + Hydrogen sulfide => L-Cysteine. O-Acetyl-L-serine + Hydrogen sulfide <=> L-Cysteine + Acetate (R00897, EC 2.5.1.47). Catalysed by cysteine synthase: cysK (PCO85_04495), PCO85_04755, PCO85_06535.

Reaction sequence 3 (genes listed for only part of it):
Step 1: L-Methionine => S-Adenosyl-L-methionine. Orthophosphate + Diphosphate + S-Adenosyl-L-methionine <=> ATP + L-Methionine + H2O (R00177, EC 2.5.1.6). Catalysed by S-adenosylmethionine synthetase: metK (PCO85_19885).
Step 2: S-Adenosyl-L-methionine => S-Adenosyl-L-homocysteine. Reaction R10404. No gene is listed for this step.
Step 3: S-Adenosyl-L-homocysteine => S-Ribosyl-L-homocysteine. S-Adenosyl-L-homocysteine + H2O <=> S-Ribosyl-L-homocysteine + Adenine (R00194, EC 3.2.2.9). Catalysed by adenosylhomocysteine nucleosidase: mtnN (PCO85_16915).
Step 4: S-Ribosyl-L-homocysteine => L-Homocysteine. S-Ribosyl-L-homocysteine <=> (S)-4,5-Dihydroxypentane-2,3-dione + L-Homocysteine (R01291, EC 4.4.1.21). Catalysed by S-ribosylhomocysteine lyase: luxS (PCO85_17465).
Step 5: L-Homocysteine => L-Cystathionine. Reaction R10305. No gene is listed for this step.
Step 6: L-Cystathionine <=> L-Cysteine. Reaction R01001. No gene is listed for this step.

Further reactions:
  S-Adenosyl-L-methionine => S-Adenosylmethioninamine. S-Adenosyl-L-methionine + H+ <=> S-Adenosylmethioninamine + CO2 (R00178, EC 4.1.1.50). Catalysed by S-adenosylmethionine decarboxylase: speD (PCO85_17040).
  S-Adenosylmethioninamine => 5'-Methylthioadenosine. S-Adenosylmethioninamine + Putrescine <=> 5'-Methylthioadenosine + Spermidine (R01920, EC 2.5.1.16). Catalysed by spermidine synthase: speE (PCO85_17035).
  5'-Methylthioadenosine => 5-Methylthio-D-ribose. 5'-Methylthioadenosine + H2O <=> Adenine + 5-Methylthio-D-ribose (R01401, EC 3.2.2.9). Catalysed by adenosylhomocysteine nucleosidase: mtnN.
  5'-Methylthioadenosine => S-Methyl-5-thio-D-ribose 1-phosphate. 5'-Methylthioadenosine + Orthophosphate <=> Adenine + S-Methyl-5-thio-D-ribose 1-phosphate (R01402, EC 2.4.2.28). Catalysed by purine-nucleoside/S-methyl-5'-thioadenosine phosphorylase / adenosine deaminase: yfiH (PCO85_17140).
  4-Methylthio-2-oxobutanoic acid => L-Methionine. 4-Methylthio-2-oxobutanoic acid + L-Glutamate <=> L-Methionine + 2-Oxoglutarate (R07396, EC 2.6.1.57). Catalysed by aromatic-amino-acid transaminase: PCO85_18840.
  S-Adenosyl-L-methionine => S-Adenosyl-L-homocysteine. S-Adenosyl-L-methionine + DNA cytosine <=> S-Adenosyl-L-homocysteine + 5-Methylcytosine in DNA (R04858, EC 2.1.1.37). Catalysed by DNA (cytosine-5)-methyltransferase 1: PCO85_03080, PCO85_17245, PCO85_17270.
  Methanethiol => L-Methionine. O-Acetyl-L-homoserine + Methanethiol <=> L-Methionine + Acetate (R00651, EC 2.5.1.49). Catalysed by O-acetylhomoserine (thiol)-lyase: PCO85_15280.
  5'-Methylthioadenosine => 5'-S-Methyl-5'-thioinosine. 5'-Methylthioadenosine + H2O <=> 5'-S-Methyl-5'-thioinosine + Ammonia (R09660, EC 3.5.4.31). Catalysed by 5-methylthioadenosine/S-adenosylhomocysteine deaminase: PCO85_21585.
  S-Adenosyl-L-methionine => N-Acyl-L-homoserine lactone + 5'-Methylthioadenosine. Acyl-[acyl-carrier protein] + S-Adenosyl-L-methionine <=> Acyl-carrier protein + 5'-Methylthioadenosine + N-Acyl-L-homoserine lactone (R08940, EC 2.3.1.184). Catalysed by acyl homoserine lactone synthase: PCO85_05085, PCO85_05125.
  S-Inosyl-L-homocysteine => S-Adenosyl-L-homocysteine. S-Adenosyl-L-homocysteine + H2O <=> S-Inosyl-L-homocysteine + Ammonia (R00193, EC 3.5.4.28). Catalysed by 5-methylthioadenosine/S-adenosylhomocysteine deaminase: PCO85_21585.
  L-Homoserine => O-Acetyl-L-homoserine. Acetyl-CoA + L-Homoserine <=> CoA + O-Acetyl-L-homoserine (R01776, EC 2.3.1.31). Catalysed by homoserine O-succinyltransferase/O-acetyltransferase: metA.
  O-Acetyl-L-homoserine => L-Homocysteine. O-Acetyl-L-homoserine + Hydrogen sulfide <=> L-Homocysteine + Acetate (R01287, EC 2.5.1.49). Catalysed by O-acetylhomoserine (thiol)-lyase: PCO85_15280.
  O-Acetyl-L-homoserine => L-Homocysteine. O-Acetyl-L-homoserine + Thiosulfate + Thioredoxin + H+ <=> L-Homocysteine + Sulfite + Thioredoxin disulfide + Acetate (R02026). Catalysed by cystathionine gamma-synthase: metB; O-acetylhomoserine (thiol)-lyase: PCO85_15280.
  O-Acetyl-L-homoserine => L-Cystathionine. O-Acetyl-L-homoserine + L-Cysteine <=> L-Cystathionine + Acetate (R03217, EC 2.5.1.48). Catalysed by cystathionine gamma-synthase: metB.
  O-Succinyl-L-homoserine => 2-Oxobutanoate. O-Succinyl-L-homoserine + H2O <=> 2-Oxobutanoate + Succinate + Ammonia (R00999, EC 2.5.1.48). Catalysed by cystathionine gamma-synthase: metB.
  2-Oxobutanoate <=> (S)-2-Aminobutanoate. (S)-2-Aminobutanoate + 2-Oxoglutarate <=> 2-Oxobutanoate + L-Glutamate (R10991, EC 2.6.1.42). Catalysed by branched-chain amino acid aminotransferase: PCO85_19085, PCO85_21730.
  (S)-2-Aminobutanoate => gamma-L-Glutamyl-L-2-aminobutyrate. ATP + L-Glutamate + (S)-2-Aminobutanoate <=> ADP + Orthophosphate + gamma-L-Glutamyl-L-2-aminobutyrate (R10993, EC 6.3.2.2). Catalysed by glutamate---cysteine ligase: PCO85_01095, gshA (PCO85_17470).
  gamma-L-Glutamyl-L-2-aminobutyrate => Ophthalmate. ATP + gamma-L-Glutamyl-L-2-aminobutyrate + Glycine <=> ADP + Orthophosphate + Ophthalmate (R10994, EC 6.3.2.3). Catalysed by glutathione synthase: gshB (PCO85_19905).
  O-Succinyl-L-homoserine => L-Homocysteine. O-Succinyl-L-homoserine + Hydrogen sulfide <=> L-Homocysteine + Succinate (R01288, EC 2.5.1.48). Catalysed by cystathionine gamma-synthase: metB.
  L-Cysteine <=> Pyruvate. L-Cysteine + H2O <=> Hydrogen sulfide + Pyruvate + Ammonia (R00782, EC 4.4.1.13, 4.4.1.28). Catalysed by cysteine-S-conjugate beta-lyase: metC; L-cysteine desulfidase: PCO85_06535.
  3-Sulfino-L-alanine => 3-Sulfinylpyruvate. 3-Sulfino-L-alanine + 2-Oxoglutarate <=> 3-Sulfinylpyruvate + L-Glutamate (R02619, EC 2.6.1.1). Catalysed by aspartate aminotransferase: PCO85_22010; aspartate aminotransferase: PCO85_12505.
  Mercaptopyruvate => Pyruvate. Mercaptopyruvate + Thioredoxin <=> Hydrogen sulfide + Pyruvate + Thioredoxin disulfide (R03105, EC 2.8.1.2). Catalysed by thiosulfate/3-mercaptopyruvate sulfurtransferase: sseA (PCO85_16490).
  L-Cysteine <=> Mercaptopyruvate. L-Cysteine + 2-Oxoglutarate <=> Mercaptopyruvate + Glutamate (R00896, EC 2.6.1.1). Catalysed by aspartate aminotransferase: PCO85_22010; aspartate aminotransferase: PCO85_12505.
  L-Cysteate <=> 3-Sulfopyruvate. L-Cysteate + 2-Oxoglutarate <=> 3-Sulfopyruvate + L-Glutamate (R02433, EC 2.6.1.1). Catalysed by aspartate aminotransferase: PCO85_22010; aspartate aminotransferase: PCO85_12505.
  L-Cysteine <=> D-Cysteine (R00903, EC 5.1.1.10). Catalysed by amino-acid racemase: PCO85_07015.
  L-Cystine => Thiocysteine. L-Cystine + H2O <=> Pyruvate + Ammonia + Thiocysteine (R02408, EC 4.4.1.13). Catalysed by cysteine-S-conjugate beta-lyase: metC.
  L-Serine => Dehydroalanine. L-Serine <=> Dehydroalanine + H2O (R00590, EC 4.3.1.17). Catalysed by L-serine dehydratase: PCO85_10435, PCO85_15830.
  O-Phospho-L-serine <=> 3-Phosphonooxypyruvate. O-Phospho-L-serine + 2-Oxoglutarate <=> 3-Phosphonooxypyruvate + L-Glutamate (R04173, EC 2.6.1.52). Catalysed by phosphoserine aminotransferase: PCO85_00655, serC (PCO85_09195).
  3-Phosphonooxypyruvate <=> 3-Phospho-D-glycerate. 3-Phospho-D-glycerate + NAD+ <=> 3-Phosphonooxypyruvate + NADH + H+ (R01513, EC 1.1.1.95). Catalysed by D-3-phosphoglycerate dehydrogenase / 2-oxoglutarate reductase: PCO85_05905, PCO85_19225, serA (PCO85_19795).
  O-Phospho-L-serine => L-Cysteine. O-Phospho-L-serine + Hydrogen sulfide <=> L-Cysteine + Orthophosphate (R07274, EC 2.5.1.47). Catalysed by cysteine synthase: cysK, PCO85_04755, PCO85_06535.
  1-Aminocyclopropane-1-carboxylate => 2-Oxobutanoate. 1-Aminocyclopropane-1-carboxylate + H2O <=> 2-Oxobutanoate + Ammonia (R00997, EC 3.5.99.7). Catalysed by 1-aminocyclopropane-1-carboxylate deaminase: PCO85_22705.
  L-Methionine S-oxide => L-Methionine. L-Methionine + Thioredoxin disulfide + H2O <=> L-Methionine S-oxide + Thioredoxin (R02025, EC 1.8.4.14). Catalysed by L-methionine (R)-S-oxide reductase: PCO85_10150.
  (2R)-3-Sulfolactate <=> 3-Sulfopyruvate. (2R)-3-Sulfolactate + NAD+ <=> 3-Sulfopyruvate + NADH + H+ (R07136, EC 1.1.1.37). Catalysed by malate dehydrogenase: mdh (PCO85_03280).

Compounds on the reference map, across all species:
S-Adenosyl-L-methionine; S-Adenosyl-L-homocysteine; Pyruvate; L-Alanine; L-Aspartate; Glutathione; Sulfate; L-Serine; L-Methionine; Sulfite; L-Cysteine; 2-Oxobutanoate; L-Homocysteine; 5'-Methylthioadenosine; 3-Phospho-D-glycerate; L-Homoserine; Hydrogen sulfide; Methanethiol; L-Aspartate 4-semialdehyde; L-Cystine; L-Cysteate; 3-Sulfino-L-alanine; D-Cysteine; Mercaptopyruvate; O-Acetyl-L-serine; O-Phospho-L-serine; O-Acetyl-L-homoserine; O-Succinyl-L-homoserine; S-Adenosylmethioninamine; 4-Methylthio-2-oxobutanoic acid; 1-Aminocyclopropane-1-carboxylate; L-Homocystine; Thiocysteine; Dehydroalanine; L-Cystathionine; (S)-2-Aminobutanoate; L-Methionine S-oxide; 4-Phospho-L-aspartate; 5-Methylthio-D-ribose; N-Formylmethionine; 3-Phosphonooxypyruvate; S-Inosyl-L-homocysteine; S-Ribosyl-L-homocysteine; S-Methyl-5-thio-D-ribose 1-phosphate; S-Methyl-5-thio-D-ribulose 1-phosphate; Nicotianamine; Aminoacyl-L-methionine; S-Glutathionyl-L-cysteine; 3-Sulfinylpyruvate; 3-Sulfopyruvate; 3-Mercaptolactate; S-Sulfo-L-cysteine; Ethylene; 3-(Methylthio)propanoate; Sulfur dioxide; 1-Deoxy-D-xylulose 5-phosphate; HSO3-; (S)-3-Sulfolactate; (2R)-3-Sulfolactate; 1,2-Dihydroxy-5-(methylthio)pent-1-en-3-one; 2,3-Diketo-5-methylthiopentyl-1-phosphate; 2-Hydroxy-3-keto-5-methylthiopentenyl-1-phosphate; N-Acyl-L-homoserine lactone; 5'-S-Methyl-5'-thioinosine; gamma-L-Glutamyl-L-2-aminobutyrate; Ophthalmate; S-Methyl-1-thio-D-xylulose 5-phosphate

This pathway is Cysteine and methionine metabolism - Prodigiosinella aquatilis.
KEGG pathway prod00270
Class: Metabolism > Amino acid metabolism

Cysteine and methionine are sulfur-containing amino acids. Cysteine is synthesized from serine through different pathways in different organism groups. In bacteria and plants, cysteine is converted from serine (via acetylserine) by transfer of hydrogen sulfide. In animals, methionine-derived homocysteine is used as sulfur source and its condensation product with serine (cystathionine) is converted to cysteine. Cysteine is metabolized to pyruvate in multiple routes. Methionine is an essential amino acid, which animals cannot synthesize. In bacteria and plants, methionine is synthesized from aspartate. S-Adenosylmethionine (SAM), synthesized from methionine and ATP, is a methyl group donor in many important transfer reactions including DNA methylation for regulation of gene expression. SAM may also be used to regenerate methionine in the methionine salvage pathway.

Modules complete in this genome:
  Cysteine biosynthesis, serine => cysteine (M00021)
  Methionine biosynthesis, aspartate => homoserine => methionine (M00017)

Related pathways:
  Glycolysis / Gluconeogenesis; Alanine, aspartate and glutamate metabolism; Glycine, serine and threonine metabolism; Valine, leucine and isoleucine biosynthesis; Taurine and hypotaurine metabolism; Glutathione metabolism; Pyruvate metabolism; Propanoate metabolism; Pantothenate and CoA biosynthesis; Terpenoid backbone biosynthesis; Sulfur metabolism
